# Phytohormone action > abscisic acid > biosynthesis

Organism: Spirodela polyrhiza
Source: MapMan bin assignment (MapMan store resource 545)

Phytohormone action > abscisic acid > biosynthesis > zeaxanthin epoxidase (ABA1) (1):
spipo4g0008800

Phytohormone action > abscisic acid > biosynthesis > neoxanthin synthase (ABA4) (1):
spipo0g0138200

Phytohormone action > abscisic acid > biosynthesis > neoxanthin biosynthesis cofactor (NXD1) (2):
spipo0g0036400, spipo0g0036300

Phytohormone action > abscisic acid > biosynthesis > neoxanthin cleavage protein (6):
spipo11g0059000 spipo13g0042400 spipo1g0017600 spipo5g0039400 spipo8g0028800 spipo8g0028900

Phytohormone action > abscisic acid > biosynthesis > xanthoxin oxidase (ABA2) (4):
- spipo22g0006000
- spipo22g0006100
- spipo22g0006300
- spipo22g0006400

Phytohormone action > abscisic acid > biosynthesis > xanthoxin oxidase molybdopterin sulfurase (ABA3) (1):
- spipo0g0041400

Identifier: 11.1.1
Parent bin: Phytohormone action > abscisic acid
Child terms with annotated genes: Phytohormone action > abscisic acid > biosynthesis > zeaxanthin epoxidase (ABA1) (1); Phytohormone action > abscisic acid > biosynthesis > neoxanthin synthase (ABA4) (1); Phytohormone action > abscisic acid > biosynthesis > neoxanthin biosynthesis cofactor (NXD1) (2); Phytohormone action > abscisic acid > biosynthesis > neoxanthin cleavage protein (6); Phytohormone action > abscisic acid > biosynthesis > xanthoxin oxidase (ABA2) (4); Phytohormone action > abscisic acid > biosynthesis > xanthoxin oxidase molybdopterin sulfurase (ABA3) (1)
